Pathway: Carbon fixation in photosynthetic organisms - Nitrobacter winogradskyi
KEGG pathway nwi00710
Organism: Nitrobacter winogradskyi (Prokaryotes > Bacteria > Alphaproteobacteria > Nitrobacter)
Projected from a reference pathway through KEGG orthologs, so not all of it need apply to this organism.
Class: Metabolism > Energy metabolism

Reductive pentose phosphate cycle (Calvin cycle) (module M00165, complete in this genome)
1) CO2 + D-Ribulose 1,5-bisphosphate => 3-Phospho-D-glycerate. D-Ribulose 1,5-bisphosphate + CO2 + H2O <=> 2 3-Phospho-D-glycerate (R00024, EC 4.1.1.39). Catalysed by ribulose-bisphosphate carboxylase large chain: Nwi_1987, Nwi_2929; ribulose-bisphosphate carboxylase small chain: Nwi_1986, Nwi_2928.
2) 3-Phospho-D-glycerate => 3-Phospho-D-glyceroyl phosphate. ATP + 3-Phospho-D-glycerate <=> ADP + 3-Phospho-D-glyceroyl phosphate (R01512, EC 2.7.2.3). Catalysed by phosphoglycerate kinase: Nwi_2736.
3) 3-Phospho-D-glyceroyl phosphate => D-Glyceraldehyde 3-phosphate. D-Glyceraldehyde 3-phosphate + Orthophosphate + NAD+ <=> 3-Phospho-D-glyceroyl phosphate + NADH + H+ (R01061, EC 1.2.1.12). Catalysed by glyceraldehyde 3-phosphate dehydrogenase (phosphorylating): Nwi_2735.
4) D-Glyceraldehyde 3-phosphate <=> Glycerone phosphate (R01015, EC 5.3.1.1). Catalysed by triosephosphate isomerase (TIM): Nwi_1835.
5) D-Glyceraldehyde 3-phosphate + Glycerone phosphate => D-Fructose 1,6-bisphosphate. D-Fructose 1,6-bisphosphate <=> Glycerone phosphate + D-Glyceraldehyde 3-phosphate (R01068, EC 4.1.2.13). Catalysed by fructose-bisphosphate aldolase, class I: Nwi_2737; fructose-bisphosphate aldolase, class II: Nwi_2692.
6) D-Fructose 1,6-bisphosphate => D-Fructose 6-phosphate. D-Fructose 1,6-bisphosphate + H2O <=> D-Fructose 6-phosphate + Orthophosphate (R00762, EC 3.1.3.11). Catalysed by fructose-1,6-bisphosphatase I: Nwi_2694; fructose-1,6-bisphosphatase II / sedoheptulose-1,7-bisphosphatase: Nwi_1646.
7) D-Fructose 6-phosphate + D-Glyceraldehyde 3-phosphate <=> D-Erythrose 4-phosphate + D-Xylulose 5-phosphate (R01067, EC 2.2.1.1). Catalysed by transketolase: Nwi_2734.
8) D-Erythrose 4-phosphate + Glycerone phosphate => Sedoheptulose 1,7-bisphosphate. Sedoheptulose 1,7-bisphosphate <=> Glycerone phosphate + D-Erythrose 4-phosphate (R01829, EC 4.1.2.13). Catalysed by fructose-bisphosphate aldolase, class I: Nwi_2737; fructose-bisphosphate aldolase, class II: Nwi_2692.
9) From the product of step 7: D-Erythrose 4-phosphate + D-Fructose 6-phosphate => Sedoheptulose 7-phosphate + D-Glyceraldehyde 3-phosphate. Sedoheptulose 7-phosphate + D-Glyceraldehyde 3-phosphate <=> D-Erythrose 4-phosphate + D-Fructose 6-phosphate (R08575, EC 2.2.1.2). Catalysed by transaldolase / glucose-6-phosphate isomerase: Nwi_2641.
10) From the product of step 8: Sedoheptulose 1,7-bisphosphate => Sedoheptulose 7-phosphate. Sedoheptulose 1,7-bisphosphate + H2O <=> Sedoheptulose 7-phosphate + Orthophosphate (R01845, EC 3.1.3.11, 3.1.3.37). Catalysed by fructose-1,6-bisphosphatase II / sedoheptulose-1,7-bisphosphatase: Nwi_1646.
11) Sedoheptulose 7-phosphate + D-Glyceraldehyde 3-phosphate <=> D-Ribose 5-phosphate + D-Xylulose 5-phosphate (R01641, EC 2.2.1.1). Catalysed by transketolase: Nwi_2734.
12) D-Ribose 5-phosphate <=> D-Ribulose 5-phosphate (R01056, EC 5.3.1.6). Catalysed by ribose 5-phosphate isomerase A: Nwi_1221.
13) From the product of step 11: D-Xylulose 5-phosphate => D-Ribulose 5-phosphate. D-Ribulose 5-phosphate <=> D-Xylulose 5-phosphate (R01529, EC 5.1.3.1). Catalysed by ribulose-phosphate 3-epimerase: Nwi_2218.
14) D-Ribulose 5-phosphate => D-Ribulose 1,5-bisphosphate. ATP + D-Ribulose 5-phosphate <=> ADP + D-Ribulose 1,5-bisphosphate (R01523, EC 2.7.1.19). Catalysed by phosphoribulokinase: Nwi_2693.

CAM (Crassulacean acid metabolism), dark (module M00168, complete in this genome)
1) Phosphoenolpyruvate + CO2 => Oxaloacetate. Orthophosphate + Oxaloacetate <=> H2O + Phosphoenolpyruvate + CO2 (R00345, EC 4.1.1.31). Catalysed by phosphoenolpyruvate carboxylase: Nwi_2278.
2) Oxaloacetate => (S)-Malate. (S)-Malate + NAD+ <=> Oxaloacetate + NADH + H+ (R00342, EC 1.1.1.37). Catalysed by malate dehydrogenase: Nwi_0419.

CAM (Crassulacean acid metabolism), light (module M00169, complete in this genome)
1) (S)-Malate <=> Pyruvate + CO2. (S)-Malate + NADP+ <=> Pyruvate + CO2 + NADPH + H+ (R00216, EC 1.1.1.40). Catalysed by malate dehydrogenase (oxaloacetate-decarboxylating)(NADP+): Nwi_1587.
2) Pyruvate => Phosphoenolpyruvate. ATP + Pyruvate + Orthophosphate <=> AMP + Phosphoenolpyruvate + Diphosphate (R00206, EC 2.7.9.1). Catalysed by pyruvate, orthophosphate dikinase: Nwi_2709.

Further reactions
  Oxaloacetate => Phosphoenolpyruvate. ATP + Oxaloacetate <=> ADP + Phosphoenolpyruvate + CO2 (R00341, EC 4.1.1.49). Catalysed by phosphoenolpyruvate carboxykinase (ATP): Nwi_0350.

Compounds on the reference map, across all species
H2O; CO2; Pyruvate; Oxaloacetate; L-Alanine; L-Aspartate; Phosphoenolpyruvate; D-Fructose 6-phosphate; Glycerone phosphate; D-Ribose 5-phosphate; D-Glyceraldehyde 3-phosphate; (S)-Malate; 3-Phospho-D-glycerate; D-Ribulose 5-phosphate; D-Xylulose 5-phosphate; 3-Phospho-D-glyceroyl phosphate; D-Erythrose 4-phosphate; D-Fructose 1,6-bisphosphate; Sedoheptulose 1,7-bisphosphate; D-Ribulose 1,5-bisphosphate; Sedoheptulose 7-phosphate

Modules complete in this genome
  CAM (Crassulacean acid metabolism), dark (M00168)
  Reductive pentose phosphate cycle (Calvin cycle) (M00165)
  CAM (Crassulacean acid metabolism), light (M00169)

Related pathways
  Glycolysis / Gluconeogenesis; Phenylalanine, tyrosine and tryptophan biosynthesis; Glyoxylate and dicarboxylate metabolism; Other carbon fixation pathways
